Target: MRPL42
Organism: Homo sapiens
Evidence: text mining, prediction, high-throughput screens or automatic expansion of pathway diagrams; not curated as such by hand
Identifier: Q9Y6G3
Protein name: Large ribosomal subunit protein mL42

Text-mined or predicted regulation:
Transcription factors without a cited paper, each regulates transcription of MRPL42: CTCF [ARACNe-GTEx, PAZAR, DoRothEA confidence D]; E2F1 [RegNetwork, TRED, DoRothEA confidence D]; ETS1, FOS, FOXA1, GATA3, STAT1, TAL1, TFAP2C [PAZAR, DoRothEA confidence D]; HES1 [ReMap, DoRothEA confidence D]; THAP11 [HOCOMOCO, ReMap, DoRothEA confidence C]